Pathway: Folate biosynthesis - Thermococcus siculi
KEGG pathway tsl00790
Organism: Thermococcus siculi (Prokaryotes > Archaea > Methanobacteriota > Thermococcus)
The steps and any description are KEGG's general ones. This genome's genes are matched to them by orthology.
Class: Metabolism > Metabolism of cofactors and vitamins

Molybdenum cofactor biosynthesis, GTP => molybdenum cofactor (module M00880, complete in this genome):
(1) GTP => (8S)-3',8-Cyclo-7,8-dihydroguanosine 5'-triphosphate. GTP + S-Adenosyl-L-methionine + Reduced acceptor <=> (8S)-3',8-Cyclo-7,8-dihydroguanosine 5'-triphosphate + 5'-Deoxyadenosine + L-Methionine + Acceptor (R09394, EC 4.1.99.22). Catalysed by GTP 3',8-cyclase: A3L11_00240.
(2) (8S)-3',8-Cyclo-7,8-dihydroguanosine 5'-triphosphate => Precursor Z. (8S)-3',8-Cyclo-7,8-dihydroguanosine 5'-triphosphate + H2O <=> Precursor Z + Diphosphate (R11372, EC 4.6.1.17). Catalysed by cyclic pyranopterin monophosphate synthase: A3L11_08360.
(3) Precursor Z => Molybdopterin. Precursor Z + 2 Thiocarboxy-[sulfur-carrier protein] <=> Molybdopterin + 2 Sulfur-carrier protein (R09395, EC 2.8.1.12). Catalysed by molybdopterin synthase catalytic subunit: A3L11_02420.
(4) Molybdopterin => Adenylated molybdopterin. ATP + Molybdopterin <=> Diphosphate + Adenylated molybdopterin (R09726, EC 2.7.7.75). Catalysed by molybdopterin adenylyltransferase: A3L11_08220.
(5) Adenylated molybdopterin => Molybdoenzyme molybdenum cofactor. Adenylated molybdopterin + Molybdate <=> Molybdoenzyme molybdenum cofactor + AMP + H2O (R09735, EC 2.10.1.1). Catalysed by molybdopterin molybdotransferase: A3L11_08225, A3L11_10425.

Further reactions:
6-(Hydroxymethyl)-7,8-dihydropterin => 6-Hydroxymethyl-7,8-dihydropterin diphosphate. ATP + 6-(Hydroxymethyl)-7,8-dihydropterin <=> AMP + 6-Hydroxymethyl-7,8-dihydropterin diphosphate (R03503, EC 2.7.6.3). Catalysed by 2-amino-4-hydroxy-6-hydroxymethyldihydropteridine diphosphokinase: A3L11_10615.
6-(Hydroxymethyl)-7,8-dihydropterin => Dihydropteroate. 6-(Hydroxymethyl)-7,8-dihydropterin + 4-Aminobenzoate <=> Dihydropteroate + H2O (R03066, EC 2.5.1.15). Catalysed by dihydropteroate synthase: A3L11_06575.
6-Hydroxymethyl-7,8-dihydropterin diphosphate => Dihydropteroate. 6-Hydroxymethyl-7,8-dihydropterin diphosphate + 4-Aminobenzoate <=> Diphosphate + Dihydropteroate (R03067, EC 2.5.1.15). Catalysed by dihydropteroate synthase: A3L11_06575.
7,8-Dihydroneopterin 3'-triphosphate => 6-Carboxy-5,6,7,8-tetrahydropterin. 7,8-Dihydroneopterin 3'-triphosphate + H2O <=> 6-Carboxy-5,6,7,8-tetrahydropterin + Acetaldehyde + Triphosphate (R09959, EC 4.1.2.50). Catalysed by 6-pyruvoyltetrahydropterin/6-carboxytetrahydropterin synthase: A3L11_09540.
6-Carboxy-5,6,7,8-tetrahydropterin => 7-Carboxy-7-carbaguanine. 6-Carboxy-5,6,7,8-tetrahydropterin <=> 7-Carboxy-7-carbaguanine + Ammonia (R10002, EC 4.3.99.3). Catalysed by 7-carboxy-7-deazaguanine synthase: A3L11_06995.
7-Carboxy-7-carbaguanine => 7-Cyano-7-carbaguanine. 2 ATP + Ammonia + 7-Carboxy-7-carbaguanine <=> 2 AMP + 2 Diphosphate + 7-Cyano-7-carbaguanine (R09978, EC 6.3.4.20). Catalysed by 7-cyano-7-deazaguanine synthase: A3L11_00530.
7,8-Dihydroneopterin 3'-triphosphate => 6-Pyruvoyltetrahydropterin. 7,8-Dihydroneopterin 3'-triphosphate <=> 6-Pyruvoyltetrahydropterin + Triphosphate (R04286, EC 4.2.3.12). Catalysed by 6-pyruvoyltetrahydropterin/6-carboxytetrahydropterin synthase: A3L11_09540.
GTP => 7,8-Dihydroneopterin 2',3'-cyclic phosphate. GTP + H2O <=> 7,8-Dihydroneopterin 2',3'-cyclic phosphate + Formate + Diphosphate (R10348, EC 3.5.4.39). Catalysed by GTP cyclohydrolase IV: A3L11_08715.
Dihydroneopterin phosphate => 6-(Hydroxymethyl)-7,8-dihydropterin. Dihydroneopterin phosphate <=> 6-(Hydroxymethyl)-7,8-dihydropterin + Glycolaldehyde phosphate (R11718, EC 4.1.2.59). Catalysed by dihydroneopterin phosphate aldolase: A3L11_07605.
4-(beta-D-Ribofuranosyl)aniline 5'-phosphate + 6-Hydroxymethyl-7,8-dihydropterin diphosphate => N-[(7,8-Dihydropterin-6-yl)methyl]-4-(beta-D-ribofuranosyl)aniline 5'-phosphate. 6-Hydroxymethyl-7,8-dihydropterin diphosphate + 4-(beta-D-Ribofuranosyl)aniline 5'-phosphate <=> N-[(7,8-Dihydropterin-6-yl)methyl]-4-(beta-D-ribofuranosyl)aniline 5'-phosphate + Diphosphate (R10339, EC 2.5.1.105). Catalysed by 7,8-dihydropterin-6-yl-methyl-4-(beta-D-ribofuranosyl)aminobenzene 5'-phosphate synthase: A3L11_06415, A3L11_08135, A3L11_09485.
Molybdoenzyme molybdenum cofactor => Guanylyl molybdenum cofactor. Molybdoenzyme molybdenum cofactor + GTP <=> Guanylyl molybdenum cofactor + Diphosphate (R11581, EC 2.7.7.77). Catalysed by molybdenum cofactor guanylyltransferase: A3L11_05455.
5-Phospho-alpha-D-ribose 1-diphosphate + 4-Hydroxybenzoate => 4-(beta-D-Ribofuranosyl)phenol 5'-phosphate. 5-Phospho-alpha-D-ribose 1-diphosphate + 4-Hydroxybenzoate <=> 4-(beta-D-Ribofuranosyl)phenol 5'-phosphate + CO2 + Diphosphate (R11102, EC 2.4.2.54). Catalysed by beta-ribofuranosylaminobenzene 5'-phosphate synthase: A3L11_06580.

Modules complete in this genome:
Molybdenum cofactor biosynthesis, GTP => molybdenum cofactor (M00880)
